Ascorbate and aldarate metabolism - Novilysobacter luteus
KEGG pathway llz00053
Organism: Novilysobacter luteus (Prokaryotes > Bacteria > other Gammaproteobacteria > Novilysobacter)
The steps and any description are KEGG's general ones. This genome's genes are matched to them by orthology.
Class: Metabolism > Carbohydrate metabolism

Reactions:
* UDP-glucose => UDP-glucuronate. UDP-glucose + H2O + 2 NAD+ <=> UDP-glucuronate + 2 NADH + 2 H+ (R00286, EC 1.1.1.22). Catalysed by UDPglucose 6-dehydrogenase: ugd (LYB30171_02300).
* D-Glucuronolactone <=> D-Glucarate. D-Glucuronolactone + NAD+ + 2 H2O <=> D-Glucarate + NADH + H+ (R02957, EC 1.2.1.3). Catalysed by aldehyde dehydrogenase (NAD+): aldH1 (LYB30171_01543).
* 2,5-Dioxopentanoate <=> 2-Oxoglutarate. 2,5-Dioxopentanoate + NADP+ + H2O <=> 2-Oxoglutarate + NADPH + H+ (R00264, EC 1.2.1.3). Catalysed by aldehyde dehydrogenase (NAD+): aldH1.
